Linoleic acid metabolism - Esox lucius (northern pike)
KEGG pathway els00591
Organism: Esox lucius (northern pike) (Eukaryotes > Animals > Fishes > other Teleostei)
The steps and any description are KEGG's general ones. This genome's genes are matched to them by orthology.
Class: Metabolism > Lipid metabolism

## Reactions
Phosphatidylcholine => Linoleate. Phosphatidylcholine + H2O <=> 1-Acyl-sn-glycero-3-phosphocholine + Linoleate (R07064, EC 3.1.1.4). Catalysed by secretory phospholipase A2: pla2g12b (105008741), pla2g10 (105013229), pla2g1b (105014210), 105014959, pla2g12a (105020985), 105021451, proca1 (105025516), 105026090, pla2g3 (105031137); phospholipase B1, membrane-associated: 105015879, plb1 (105024807); cytosolic phospholipase A2: 105028802, pla2g4ab (105029083); calcium-independent phospholipase A2: pla2g6 (105012078); HRAS-like suppressor 3: 105007996, 105010946, 105026712, plaat1l (105028737).
Linoleate => 9(10)-EpOME. Linoleate + Oxygen + NADPH + H+ <=> 9(10)-EpOME + NADP+ + H2O (R07055, EC 1.14.14.1). Catalysed by cytochrome P450 family 2 subfamily J: 105025359.
Linoleate => 12(13)-EpOME. Linoleate + Oxygen + NADPH + H+ <=> 12(13)-EpOME + NADP+ + H2O (R07056, EC 1.14.14.1). Catalysed by cytochrome P450 family 2 subfamily J: 105025359.
